Ligand: HHLA2
Organism: Sus scrofa

Receptors in cell-cell communication lists:
- KIR2DL1: listed by ConnectomeDB2025; inferred from the human pair; PMID 33229411
- TMIGD2: listed by ConnectomeDB2025; inferred from the human pair; PMID 25549724